Organism: Caballeronia telluris. Proteins placed by automatic annotation (unreviewed entries).

Sub-pathway: UMP from uracil
Step 1 of 1: uracil phosphoribosyltransferase (EC 2.4.2.9). Genes: upp (AWB66_00768, A0A158FC22)
  UMP + diphosphate = 5-phospho-alpha-D-ribose 1-diphosphate + uracil [RHEA:13017]

Pathway: UMP biosynthesis via salvage pathway (pyrimidine metabolism) in Caballeronia telluris.
